Ectoine biosynthesis in Streptomyces mangrovisoli

Class: Amine and polyamine biosynthesis. Proteins placed by automatic annotation (unreviewed entries).

Sub-pathway: L-ectoine from L-aspartate 4-semialdehyde
Step 1 of 3: diaminobutyrate--2-oxoglutarate transaminase (EC 2.6.1.76). Genes: WN71_037565 (A0A1J4NNE8)
  L-2,4-diaminobutanoate + 2-oxoglutarate = L-aspartate 4-semialdehyde + L-glutamate [RHEA:11160]
Step 2 of 3: diaminobutyrate acetyltransferase (EC 2.3.1.178). Genes: ectA (WN71_037570, A0A1J4NNR6)
  L-2,4-diaminobutanoate + acetyl-CoA = (2S)-4-acetamido-2-aminobutanoate + CoA + H(+) [RHEA:16901]
Step 3 of 3: ectoine synthase (EC 4.2.1.108). Genes: ectC (WN71_037560, A0A1J4NMF7)
  (2S)-4-acetamido-2-aminobutanoate = L-ectoine + H2O [RHEA:17281]
